Organism: Marinomonas alcarazii. Proteins placed by automatic annotation (unreviewed entries).

Sub-pathway: L-tryptophan from chorismate
Step 2 of 5: anthranilate phosphoribosyltransferase (EC 2.4.2.18). Genes: trpD (DFP75_10484, A0A318V603)
  N-(5-phospho-beta-D-ribosyl)anthranilate + diphosphate = 5-phospho-alpha-D-ribose 1-diphosphate + anthranilate [RHEA:11768]
Step 3 of 5: phosphoribosylanthranilate isomerase (EC 5.3.1.24). Genes: trpF (DFP75_101700, A0A318VA53)
  N-(5-phospho-beta-D-ribosyl)anthranilate = 1-(2-carboxyphenylamino)-1-deoxy-D-ribulose 5-phosphate [RHEA:21540]
Step 4 of 5: indole-3-glycerol-phosphate synthase (EC 4.1.1.48). Genes: trpC (DFP75_10485, A0A318UYH4)
  1-(2-carboxyphenylamino)-1-deoxy-D-ribulose 5-phosphate + H(+) = (1S,2R)-1-C-(indol-3-yl)glycerol 3-phosphate + CO2 + H2O [RHEA:23476]
Step 5 of 5: tryptophan synthase (EC 4.2.1.20). Genes: trpB (DFP75_102400, A0A318V3Y0), trpB (DFP75_101701, A0A318V776), trpA (DFP75_101702, A0A318V988), trpA (DFP75_102401, A0A318VAH4)
  (1S,2R)-1-C-(indol-3-yl)glycerol 3-phosphate + L-serine = D-glyceraldehyde 3-phosphate + L-tryptophan + H2O [RHEA:10532]

Pathway: L-tryptophan biosynthesis (amino-acid biosynthesis) in Marinomonas alcarazii.
